Protein lipoylation via endogenous pathway in Propioniferax innocua

Class: Protein modification. Proteins placed by automatic annotation (unreviewed entries).

Sub-pathway: protein N(6)-(lipoyl)lysine from octanoyl-[acyl-carrier-protein]
Step 1 of 2: lipoyl(octanoyl) transferase (EC 2.3.1.181). Genes: lipB (FB460_0661, A0A542ZRL7)
  octanoyl-[ACP] + L-lysyl-[protein] = N(6)-octanoyl-L-lysyl-[protein] + holo-[ACP] + H(+) [RHEA:17665]
Step 2 of 2: lipoyl synthase (EC 2.8.1.8). Genes: lipA (FB460_0664, A0A542ZR89)
  [[Fe-S] cluster scaffold protein carrying a second [4Fe-4S](2+) cluster] + N(6)-octanoyl-L-lysyl-[protein] + 2 oxidized [2Fe-2S]-[ferredoxin] + 2 S-adenosyl-L-methionine + 4 H(+) = [[Fe-S] cluster scaffold protein] + N(6)-[(R)-dihydrolipoyl]-L-lysyl-[protein] + 4 Fe(3+) + 2 hydrogen sulfide + 2 5'-deoxyadenosine + 2 L-methionine + 2 reduced [2Fe-2S]-[ferredoxin] [RHEA:16585]
